Pathway: Phosphonate and phosphinate metabolism - Actinacidiphila reveromycinica
KEGG pathway arev00440
Organism: Actinacidiphila reveromycinica (Prokaryotes > Bacteria > Actinomycetota > Actinacidiphila)
Derived from the reference map by orthology, which does not show that the pathway is active here.
Class: Metabolism > Metabolism of other amino acids

## Reactions
* Demethylphosphinothricin => N-Acetyldemethylphosphinothricin. Demethylphosphinothricin + Acetyl-CoA <=> N-Acetyldemethylphosphinothricin + CoA (R08871, EC 2.3.1.183). Catalysed by phosphinothricin acetyltransferase: RVR_3776.
* L-Phosphinothricin => N-Acetylphosphinothricin. Acetyl-CoA + L-Phosphinothricin <=> CoA + N-Acetylphosphinothricin (R08938, EC 2.3.1.183). Catalysed by phosphinothricin acetyltransferase: RVR_3776.
